Organism: Capra hircus. Proteins placed by automatic annotation (unreviewed entries).

Sub-pathway: L-asparagine from L-aspartate (L-Gln route)
Step 1 of 1: asparagine synthase (glutamine-hydrolyzing) (EC 6.3.5.4). Genes: ASNS (A0A452EJD8)
  L-aspartate + L-glutamine + ATP + H2O = L-asparagine + L-glutamate + AMP + diphosphate + H(+) [RHEA:12228]

Pathway: L-asparagine biosynthesis (amino-acid biosynthesis) in Capra hircus.
